D-galactose degradation I (Leloir pathway) in Saccharina japonica
Subsystem of 16bestgem Saccharina japonica, a genome-scale metabolic model of Saccharina japonica. It holds 4 reactions and 40 genes.

- β-D-galactopyranose <=> α-D-galactopyranose in the cytosol. D-galactose 1-epimerase, encoded by (SJ00902) or (SJ17177).
- α-D-galactopyranose + ATP <=> H+ + α-D-galactose 1-phosphate + ADP in the cytosol. ATP:D-galactose 1-phosphotransferase, encoded by (SJ17935 and SJ19552) or (SJ12485) or (SJ17935) or (SJ05850) or (SJ19552) or (SJ10296 and SJ00243 and SJ10299 and SJ10293 and SJ10300 and SJ05687 and SJ10298 and SJ10289 and SJ00683 and SJ00245 and SJ00679 and SJ10305 and SJ05685 and SJ20585 and SJ20584 and SJ10288 and SJ00241 and SJ10294 and SJ05684 and SJ00682 and SJ00244 and SJ10290 and SJ00242 and SJ10297 and SJ10291 and SJ10292) or (SJ20585 and SJ00682) or (SJ00245 and SJ20584) or (SJ05685) or (SJ13010).
- α-D-glucopyranose 1-phosphate <=> D-glucopyranose 6-phosphate in the cytosol. alpha-D-Glucose 1-phosphate 1,6-phosphomutase, encoded by (SJ05004) or (SJ18341) or (SJ12467) or (SJ12510) or (SJ02279).
- UDP-α-D-glucose <=> UDP-α-D-galactose in the cytosol. UDPglucose 4-epimerase, encoded by (SJ02713) or (SJ16452).

Genes: SJ00902, SJ17177, SJ17935, SJ19552, SJ12485, SJ05850, SJ10296, SJ00243, SJ10299, SJ10293, SJ10300, SJ05687, SJ10298, SJ10289, SJ00683, SJ00245, SJ00679, SJ10305, SJ05685, SJ20585, SJ20584, SJ10288, SJ00241, SJ10294, SJ05684, SJ00682, SJ00244, SJ10290, SJ00242, SJ10297, SJ10291, SJ10292, SJ13010, SJ05004, SJ18341, SJ12467, SJ12510, SJ02279, SJ02713, SJ16452